Methane metabolism in unclassified Christensenellaceae-Catabacteriaceae (metagenomic species pangenome msp_0424)
Subsystem of Gut microbiome atlas model msp_0424, a genome-scale metabolic model of unclassified Christensenellaceae-Catabacteriaceae (metagenomic species pangenome msp_0424). It holds 6 reactions.
The model file names no subsystems; reactions are grouped by the subsystem or pathway that their identifiers have in BiGG, VMH, KEGG or MetaCyc, so a group may be only a fragment of its pathway.

reaction | equation | compartment | EC | gene rule | PMID
rxn00545: ATP:D-fructose-6-phosphate 1-phosphotransferase | ATP + D-fructose-6-phosphate -> ADP + D-fructose-1,6-bisphosphate | cytosol | 2.7.1.11 | - | -
rxn00786: D-Fructose-1,6-bisphosphate D-glyceraldehyde-3-phosphate-lyase | D-fructose-1,6-bisphosphate <-> Glycerone-phosphate + Glyceraldehyde3-phosphate | cytosol | 4.1.2.13 | - | -
rxn04036: (R)-2-phospho-3-sulfolactate phosphohydrolase | H2O + (2R)-Phosphosulfolactate -> Phosphate + H+ + (2R)-3-Sulfolactate | cytosol | 3.1.3.71 | - | -
rxn04792: S-(hydroxymethyl)glutathione dehydrogenase | NAD + S-(Hydroxymethyl)glutathione -> NADH + H+ + S-Formylglutathione | cytosol | 1.1.1.284 | - | -
rxn07189: carbon-monoxide,water:ferredoxin oxidoreductase | H2O + CO + Oxidizedferredoxin <-> CO2 + 3 H+ + Reducedferredoxin | cytosol | 1.2.7.4 | - | -
rxn07849 | H2O + Formylmethanofuran <-> Formate + Methanofuran | cytosol | 1.2.99.5 | - | -